Flp/Tad pili in Anaerobacillus isosaccharinicus NB2006

Genome GCF_001866075.3 (Bacilli); 1 of 12 orthologous groups present.

- TadD, Flp/Tad pilus assembly pilotin TadD, contains TPR repeats (COG5010): AWH56_RS00685 (WP_083388624.1, 256 aa)
Not found in this genome: CpaA (COG4960), CpaB (COG3745), CpaC (COG4964), CpaE (COG4963), CpaF (COG4962), Flp (COG3847), RcpB (COG6008), TadB (COG4965), TadC (COG2064), TadE (COG4961), TadF (COG6007)
